Coenzyme metabolism > NAD/NADP biosynthesis
Cucumis sativus L., MapMan bin assignment (PLAZA 5.0)

Identifier: 7.9
Parent bin: Coenzyme metabolism
Child terms with annotated genes: Coenzyme metabolism > NAD/NADP biosynthesis > de-novo pathway (5); Coenzyme metabolism > NAD/NADP biosynthesis > Preiss-Handler salvage pathway (5); Coenzyme metabolism > NAD/NADP biosynthesis > nicotinamide/nicotinate mononucleotide adenylyltransferase (1); Coenzyme metabolism > NAD/NADP biosynthesis > NAD synthase (1); Coenzyme metabolism > NAD/NADP biosynthesis > NAD kinase (3); Coenzyme metabolism > NAD/NADP biosynthesis > NAD homeostasis (1)

Coenzyme metabolism > NAD/NADP biosynthesis > de-novo pathway (5):
- CsaV3_1G008930
- CsaV3_5G013570
- CsaV3_5G027390
- CsaV3_UNG236450
- CsaV3_UNG236470

Coenzyme metabolism > NAD/NADP biosynthesis > Preiss-Handler salvage pathway (5):
- CsaV3_2G016480
- CsaV3_5G006120
- CsaV3_5G015460
- CsaV3_6G044970
- CsaV3_7G006850

Coenzyme metabolism > NAD/NADP biosynthesis > nicotinamide/nicotinate mononucleotide adenylyltransferase (1):
- CsaV3_3G004240

Coenzyme metabolism > NAD/NADP biosynthesis > NAD synthase (1):
- CsaV3_5G001970

Coenzyme metabolism > NAD/NADP biosynthesis > NAD kinase (3):
CsaV3_1G042920, CsaV3_4G008190, CsaV3_6G034080

Coenzyme metabolism > NAD/NADP biosynthesis > NAD homeostasis (1):
- CsaV3_3G036520
